Organism: Carassius auratus. Proteins placed by automatic annotation (unreviewed entries).

Sub-pathway: D-glyceraldehyde 3-phosphate and acetaldehyde from 2-deoxy-alpha-D-ribose 1-phosphate
Step 2 of 2: deoxyribose-phosphate aldolase (EC 4.1.2.4). Genes: LOC113056953 (A0A6P6L573), LOC113064117 (A0A6P6M2Y1), LOC113078236 (A0A6P6NAV6)
  2-deoxy-D-ribose 5-phosphate = D-glyceraldehyde 3-phosphate + acetaldehyde [RHEA:12821]

Pathway: 2-deoxy-D-ribose 1-phosphate degradation (carbohydrate degradation) in Carassius auratus.
